LPS core biosynthesis in Gulbenkiania mobilis

Class: Bacterial outer membrane biogenesis. Proteins placed by automatic annotation (unreviewed entries).

Member: lipid IVA 3-deoxy-D-manno-octulosonic acid transferase (EC 2.4.99.12). Genes: Ga0061063_1586 (A0A0K6GWM2)
  lipid IVA (E. coli) + CMP-3-deoxy-beta-D-manno-octulosonate = alpha-Kdo-(2->6)-lipid IVA (E. coli) + CMP + H(+) [RHEA:28066]
